A KEGG organism pathway
Organism: Lacticaseibacillus rhamnosus GG (Prokaryotes > Bacteria > Bacilli > Lacticaseibacillus)
The steps and any description are KEGG's general ones. This genome's genes are matched to them by orthology.

Reaction sequence 1:
Step 1: L-Serine <=> O-Acetyl-L-serine. L-Serine + Acetyl-CoA <=> O-Acetyl-L-serine + CoA (R00586, EC 2.3.1.30). Catalysed by serine O-acetyltransferase: LRHM_0546.
Step 2: O-Acetyl-L-serine + Hydrogen sulfide => L-Cysteine. O-Acetyl-L-serine + Hydrogen sulfide <=> L-Cysteine + Acetate (R00897, EC 2.5.1.47). Catalysed by cysteine synthase: LRHM_0547.

Reaction sequence 2 (genes listed for only part of it):
Step 1: L-Aspartate => 4-Phospho-L-aspartate. ATP + L-Aspartate <=> ADP + 4-Phospho-L-aspartate (R00480, EC 2.7.2.4). Catalysed by aspartate kinase: LRHM_0113, LRHM_2073.
Step 2: 4-Phospho-L-aspartate => L-Aspartate 4-semialdehyde. L-Aspartate 4-semialdehyde + Orthophosphate + NADP+ <=> 4-Phospho-L-aspartate + NADPH + H+ (R02291, EC 1.2.1.11). Catalysed by aspartate-semialdehyde dehydrogenase: LRHM_0115.
Step 3: L-Aspartate 4-semialdehyde <=> L-Homoserine. L-Homoserine + NAD+ <=> L-Aspartate 4-semialdehyde + NADH + H+ (R01773, EC 1.1.1.3). Catalysed by homoserine dehydrogenase: LRHM_2072. Alternatively: L-Homoserine + NADP+ <=> L-Aspartate 4-semialdehyde + NADPH + H+ (R01775, EC 1.1.1.3). Catalysed by homoserine dehydrogenase: LRHM_2072.
Step 4: L-Homoserine <=> O-Succinyl-L-homoserine. Reaction R01777. No gene is listed for this step.
Step 5: O-Succinyl-L-homoserine => L-Cystathionine. Reaction R03260. No gene is listed for this step.
Step 6: From the product of step 3: L-Homoserine => O-Phospho-L-homoserine. ATP + L-Homoserine <=> ADP + O-Phospho-L-homoserine (R01771, EC 2.7.1.39). Catalysed by homoserine kinase: LRHM_2070.
Step 7: O-Phospho-L-homoserine => L-Cystathionine. Reaction R13363. No gene is listed for this step.
Step 8: L-Cystathionine => L-Homocysteine. L-Cystathionine + H2O <=> L-Homocysteine + Ammonia + Pyruvate (R01286, EC 4.4.1.13). Catalysed by cysteine-S-conjugate beta-lyase: LRHM_0550; cysteine-S-conjugate beta-lyase: LRHM_0338, LRHM_0815.
Step 9: L-Homocysteine => L-Methionine. 5-Methyltetrahydropteroyltri-L-glutamate + L-Homocysteine <=> Tetrahydropteroyltri-L-glutamate + L-Methionine (R04405, EC 2.1.1.14). Catalysed by 5-methyltetrahydropteroyltriglutamate--homocysteine methyltransferase: LRHM_0574.

Reaction sequence 3 (genes listed for only part of it):
Step 1: L-Methionine => S-Adenosyl-L-methionine. Orthophosphate + Diphosphate + S-Adenosyl-L-methionine <=> ATP + L-Methionine + H2O (R00177, EC 2.5.1.6). Catalysed by S-adenosylmethionine synthetase: LRHM_0800.
Step 2: S-Adenosyl-L-methionine => S-Adenosyl-L-homocysteine. Reaction R10404. No gene is listed for this step.
Step 3: S-Adenosyl-L-homocysteine => S-Ribosyl-L-homocysteine. S-Adenosyl-L-homocysteine + H2O <=> S-Ribosyl-L-homocysteine + Adenine (R00194, EC 3.2.2.9). Catalysed by adenosylhomocysteine nucleosidase: LRHM_1246.
Step 4: S-Ribosyl-L-homocysteine => L-Homocysteine. S-Ribosyl-L-homocysteine <=> (S)-4,5-Dihydroxypentane-2,3-dione + L-Homocysteine (R01291, EC 4.4.1.21). Catalysed by S-ribosylhomocysteine lyase: LRHM_0728.
Step 5: L-Homocysteine => L-Cystathionine. Reaction R10305. No gene is listed for this step.
Step 6: L-Cystathionine <=> L-Cysteine. Reaction R01001. No gene is listed for this step.

Further reactions:
  5'-Methylthioadenosine => 5-Methylthio-D-ribose. 5'-Methylthioadenosine + H2O <=> Adenine + 5-Methylthio-D-ribose (R01401, EC 3.2.2.9). Catalysed by adenosylhomocysteine nucleosidase: LRHM_1246.
  4-Methylthio-2-oxobutanoic acid <=> L-Methionine. L-Glutamine + 4-Methylthio-2-oxobutanoic acid <=> 2-Oxoglutaramate + L-Methionine (R12507, EC 2.6.1.117). Catalysed by L-glutamine---4-(methylsulfanyl)-2-oxobutanoate aminotransferase: LRHM_2816.
  2-Oxobutanoate <=> (S)-2-Aminobutanoate. (S)-2-Aminobutanoate + 2-Oxoglutarate <=> 2-Oxobutanoate + L-Glutamate (R10991, EC 2.6.1.42). Catalysed by branched-chain amino acid aminotransferase: LRHM_1950.
  L-Cysteine <=> Pyruvate. L-Cysteine + H2O <=> Hydrogen sulfide + Pyruvate + Ammonia (R00782, EC 4.4.1.13). Catalysed by cysteine-S-conjugate beta-lyase: LRHM_0550; cysteine-S-conjugate beta-lyase: LRHM_0338, LRHM_0815.
  Mercaptopyruvate => 3-Mercaptolactate. 3-Mercaptolactate + NAD+ <=> Mercaptopyruvate + NADH + H+ (R03104, EC 1.1.1.27). Catalysed by L-lactate dehydrogenase: LRHM_0585, LRHM_1270, LRHM_2421, LRHM_2487.
  L-Cystine => Thiocysteine. L-Cystine + H2O <=> Pyruvate + Ammonia + Thiocysteine (R02408, EC 4.4.1.13). Catalysed by cysteine-S-conjugate beta-lyase: LRHM_0550; cysteine-S-conjugate beta-lyase: LRHM_0338, LRHM_0815.
  L-Serine => Dehydroalanine. L-Serine <=> Dehydroalanine + H2O (R00590, EC 4.3.1.17). Catalysed by L-serine dehydratase: LRHM_1162, LRHM_1163.
  O-Phospho-L-serine => L-Cysteine. O-Phospho-L-serine + Hydrogen sulfide <=> L-Cysteine + Orthophosphate (R07274, EC 2.5.1.47). Catalysed by cysteine synthase: LRHM_0547.
  L-Methionine S-oxide => L-Methionine. L-Methionine + Thioredoxin disulfide + H2O <=> L-Methionine S-oxide + Thioredoxin (R02025, EC 1.8.4.14). Catalysed by L-methionine (R)-S-oxide reductase: LRHM_1203.

Compounds on the reference map, across all species:
S-Adenosyl-L-methionine; S-Adenosyl-L-homocysteine; Pyruvate; L-Alanine; L-Aspartate; Glutathione; Sulfate; L-Serine; L-Methionine; Sulfite; L-Cysteine; 2-Oxobutanoate; L-Homocysteine; 5'-Methylthioadenosine; 3-Phospho-D-glycerate; L-Homoserine; Hydrogen sulfide; Methanethiol; L-Aspartate 4-semialdehyde; L-Cystine; L-Cysteate; 3-Sulfino-L-alanine; D-Cysteine; Mercaptopyruvate; O-Acetyl-L-serine; O-Phospho-L-serine; O-Acetyl-L-homoserine; O-Succinyl-L-homoserine; S-Adenosylmethioninamine; 4-Methylthio-2-oxobutanoic acid; 1-Aminocyclopropane-1-carboxylate; L-Homocystine; Thiocysteine; Dehydroalanine; L-Cystathionine; (S)-2-Aminobutanoate; L-Methionine S-oxide; 4-Phospho-L-aspartate; 5-Methylthio-D-ribose; N-Formylmethionine; 3-Phosphonooxypyruvate; S-Inosyl-L-homocysteine; S-Ribosyl-L-homocysteine; S-Methyl-5-thio-D-ribose 1-phosphate; S-Methyl-5-thio-D-ribulose 1-phosphate; Nicotianamine; Aminoacyl-L-methionine; S-Glutathionyl-L-cysteine; 3-Sulfinylpyruvate; 3-Sulfopyruvate; 3-Mercaptolactate; S-Sulfo-L-cysteine; Ethylene; 3-(Methylthio)propanoate; Sulfur dioxide; 1-Deoxy-D-xylulose 5-phosphate; HSO3-; (S)-3-Sulfolactate; (2R)-3-Sulfolactate; 1,2-Dihydroxy-5-(methylthio)pent-1-en-3-one; 2,3-Diketo-5-methylthiopentyl-1-phosphate; 2-Hydroxy-3-keto-5-methylthiopentenyl-1-phosphate; N-Acyl-L-homoserine lactone; 5'-S-Methyl-5'-thioinosine; gamma-L-Glutamyl-L-2-aminobutyrate; Ophthalmate; S-Methyl-1-thio-D-xylulose 5-phosphate

This pathway is Cysteine and methionine metabolism - Lacticaseibacillus rhamnosus GG.
KEGG pathway lrg00270
Class: Metabolism > Amino acid metabolism

Cysteine and methionine are sulfur-containing amino acids. Cysteine is synthesized from serine through different pathways in different organism groups. In bacteria and plants, cysteine is converted from serine (via acetylserine) by transfer of hydrogen sulfide. In animals, methionine-derived homocysteine is used as sulfur source and its condensation product with serine (cystathionine) is converted to cysteine. Cysteine is metabolized to pyruvate in multiple routes. Methionine is an essential amino acid, which animals cannot synthesize. In bacteria and plants, methionine is synthesized from aspartate. S-Adenosylmethionine (SAM), synthesized from methionine and ATP, is a methyl group donor in many important transfer reactions including DNA methylation for regulation of gene expression. SAM may also be used to regenerate methionine in the methionine salvage pathway.

Modules complete in this genome:
  Cysteine biosynthesis, serine => cysteine (M00021)

Related pathways:
  Glycolysis / Gluconeogenesis; Alanine, aspartate and glutamate metabolism; Glycine, serine and threonine metabolism; Valine, leucine and isoleucine biosynthesis; Taurine and hypotaurine metabolism; Glutathione metabolism; Pyruvate metabolism; Propanoate metabolism; Pantothenate and CoA biosynthesis; Terpenoid backbone biosynthesis; Sulfur metabolism
